Pathway: Autophagy - animal - Lates calcarifer (barramundi perch)
KEGG pathway lcf04140
Organism: Lates calcarifer (barramundi perch) (Eukaryotes > Animals > Fishes > other Teleostei)
Genes are placed on KEGG's reference pathway by orthology. The organism may not use every step.
Class: Cellular Processes > Transport and catabolism

[Interactions and regulation (reference wiring, genes placed by orthology)]
- The complex of igf1ra/igf1rb + 108882783 [INS] group (108882783 [INS], 108890171 [INS], 108890250 [INS], 108893384 [INS]) activates irs2b group (irs2b, irs4b, si:ch211-284e13.4, si:ch73-335l21.1, 108900631 [IRS2]).
- The complex of igf1ra/igf1rb + 108882783 [INS] group indirectly activates kras group (kras, mrasa, rras2, rras, 108875409 [HRAS], zgc:55558).
- irs2b group activates pik3cd group (pik3cd, pik3cb, pik3r2, pik3r3b, pik3r1, 108880106 [PIK3CA_B_D], 108882207 [PIK3CA_B_D], 108883763 [PIK3CA_B_D], 108892325 [PIK3CA_B_D], 108875232 [PIK3R1_2_3], 108883804 [PIK3R1_2_3], 108902763 [PIK3R1_2_3]).
- pik3cd group activates Phosphatidylinositol-3,4,5-trisphosphate by phosphorylation.
- Phosphatidylinositol-3,4,5-trisphosphate activates pdpk1b.
- pdpk1b activates akt3b group (akt3b, akt1, akt3a, akt2, 108893445 [AKT]) by phosphorylation.
- akt3b group inhibits the complex of tsc2 + tsc1a/108894433 [TSC1] by phosphorylation.
- The complex of tsc2 + tsc1a/108894433 [TSC1] inhibits 108881470 [RHEB]/108891448 [RHEB].
- 108881470 [RHEB]/108891448 [RHEB] activates the complex of rptor + deptor/si:dkeyp-97e7.9 + mtor + akt1s1 + mlst8.
- The complex of rptor + deptor/si:dkeyp-97e7.9 + mtor + akt1s1 + mlst8 activates igbp1/108890667 [IGBP1]/108890953 [IGBP1] and rps6kb1b group (rps6kb1b, rps6kb1a, 108900110 [RPS6KB], 108901179 [RPS6KB]).
- The complex of rptor + deptor/si:dkeyp-97e7.9 + mtor + akt1s1 + mlst8 inhibits ulk1a/ulk1b/ulk2 and atg13 by phosphorylation.
- rps6kb1b group indirectly inhibits irs2b group.
- igbp1/108890667 [IGBP1]/108890953 [IGBP1] activates ppp2cab/108875225 [PPP2C]/108882943 [PPP2C].
- ppp2cab/108875225 [PPP2C]/108882943 [PPP2C] inhibits ulk1a/ulk1b/ulk2 by dephosphorylation.
- ulk1a/ulk1b/ulk2 activates atg2a/atg2b, rb1cc1, atg13, becn1, ambra1b and smcr8a/smcr8b by phosphorylation.
- ulk1a/ulk1b/ulk2 activates atg14.
- ulk1a/ulk1b/ulk2 binds atg101.
- atg13 activates atg9a/atg9b, atg14 and vmp1/108893584 [VMP1].
- atg13 binds rb1cc1 and atg101.
- rb1cc1 activates atg16l1 group (atg16l1, 108874432 [ATG16L2], 108874433 [ATG16L2], 108884012 [ATG16L2]).
- vmp1/108893584 [VMP1] activates becn1.
- becn1 activates nrbf2b and pik3c3.
- nrbf2b activates pik3c3.
- pik3c3 activates 1-Phosphatidyl-D-myo-inositol by phosphorylation.
- atg14 activates nrbf2b.
- atg14 binds becn1.
- atg2a/atg2b binds wipi2 group (wipi2, wipi1, wdr45b, wdr45, 108875998 [WIPI1_2]).
- wipi2 group activates atg16l1 group.
- ambra1b activates becn1 by phosphorylation.
- ambra1b activates traf6.
- traf6 activates ulk1a/ulk1b/ulk2 by ubiquitination.
- kras group indirectly activates pdpk1b.
- kras group activates raf1a.
- raf1a activates map2k1/map2k2a/map2k2b by phosphorylation.
- map2k1/map2k2a/map2k2b activates mapk3/mapk1 by phosphorylation.
- mapk3/mapk1 activates the complex of tsc2 + tsc1a/108894433 [TSC1] by phosphorylation.
- ptenb/108897292 [PTEN] inhibits Phosphatidylinositol-3,4,5-trisphosphate by dephosphorylation.
- deptor/si:dkeyp-97e7.9 inhibits mtor.
- The complex of tbk1 + tank activates smcr8a/smcr8b by phosphorylation.
- The complex of c9orf72 + wdr41 + smcr8a/smcr8b activates rab42a group (rab42a, 108881393 [RAB8A], 108884188 [RAB8A], 108890733 [RAB39B], 108893211 [RAB39B]).
- rab42a group binds GDP.
- rab42a group binds GTP.
- rab42a group activates sqstm1.
- 108882312 [RAB1A]/108889006 [RAB1A]/108895335 [RAB1A] activates c9orf72.
- c9orf72 binds ulk1a/ulk1b/ulk2, atg13 and rb1cc1.
- hif1al/epas1a/hif1aa indirectly activates bnip4/zgc:73226.
- bnip4/zgc:73226 inhibits 108881470 [RHEB]/108891448 [RHEB] and the complex of bcl2b/108890128 [BCL2] + bcl2l1/108885588 [BCL2L1].
- The complex of bcl2b/108890128 [BCL2] + bcl2l1/108885588 [BCL2L1] inhibits becn1.
- prkcda activates mapk8b group (mapk8b, mapk10, mapk8a, mapk9).
- mapk8b group inhibits the complex of bcl2b/108890128 [BCL2] + bcl2l1/108885588 [BCL2L1] by phosphorylation.
- rraga activates the complex of rptor + deptor/si:dkeyp-97e7.9 + mtor + akt1s1 + mlst8.
- mlst8 binds mtor.
- stk11 activates prkaa1/prkaa2 by phosphorylation.
- prkaa1/prkaa2 activates the complex of tsc2 + tsc1a/108894433 [TSC1] by phosphorylation.
- prkaa1/prkaa2 inhibits rptor by phosphorylation.
- rptor binds mtor.
- 108879280 [CAMKK2] activates prkaa1/prkaa2 by phosphorylation.
- map3k7/108897885 [MAP3K7] activates prkaa1/prkaa2 by phosphorylation.
- prkacba group (prkacba, prkacbb, prkacab, prkacaa) inhibits prkaa1/prkaa2, ulk1a/ulk1b/ulk2, atg13 and gabarapa group (gabarapa, gabarapl2, map1lc3cl, map1lc3c, map1lc3a, map1lc3b, zgc:92606, 108894307 [GABARAP]) by phosphorylation.
- prkacba group activates akt1s1 by phosphorylation.
- akt1s1 inhibits mtor and rptor.
- itpr1b/108885988 [ITPR1] inhibits becn1.
- tp53inp2b/si:ch211-260e23.9 activates vmp1/108893584 [VMP1] and gabarapa group.
- stx17 activates atg14.
- supt20h activates atg9a/atg9b.
- sh3glb1a activates uvrag and atg9a/atg9b.
- uvrag indirectly inhibits atg14.
- uvrag activates rubcn and becn1.
- rubcn indirectly inhibits pik3c3.
- ern1/ern2 indirectly activates mapk8b group.
- eif2ak3 activates eif2s1b by phosphorylation.
- eif2ak4 activates eif2s1b by phosphorylation.
- dapk1 group (dapk1, dapk3, dapk2b, dapk2a, 108880407 [DAPK], si:dkey-240h12.4) activates becn1 by phosphorylation.
- badb inhibits the complex of bcl2b/108890128 [BCL2] + bcl2l1/108885588 [BCL2L1].
- hmgb1b/hmgb1a activates becn1.
- pik3r4 activates pik3c3.
- mtmr3/mtmr4 inhibits 1-Phosphatidyl-1D-myo-inositol 3-phosphate by dephosphorylation.
- 1-Phosphatidyl-1D-myo-inositol 3-phosphate activates wipi2 group and zfyve1/si:ch211-11n16.2/108892523 [ZFYVE1].
- mtmr14/108879963 [MTMR14]/108880075 [MTMR14] inhibits 1-Phosphatidyl-1D-myo-inositol 3-phosphate by dephosphorylation.
- atg7 activates atg12 and gabarapa group.
- atg12 binds atg5/108891182 [ATG5].
- 108896745 [ATG10L]/108898216 [ATG10L] activates atg12.
- atg16l1 group binds the complex of atg5/108891182 [ATG5] + atg12.
- rab33ba/108900127 [RAB33B]/zgc:101559 activates atg16l1 group.
- The complex of atg12 + atg5/108891182 [ATG5] + atg16l1 group activates atg3.
- The complex of atg12 + atg5/108891182 [ATG5] + atg16l1 group indirectly activates gabarapa group.
- atg3 activates gabarapa group.
- prkcq indirectly activates gabarapa group.
- atg4da group (atg4da, atg4b, atg4c, 108898650 [ATG4]) activates gabarapa group.
- 108880451 [CFLAR] inhibits atg3.
- Phosphatidylethanolamine binds gabarapa group.
- gabarapa group binds sqstm1 group (sqstm1, nbr1a, nbr1b, optn, calcoco2, tax1bp1a, tax1bp1b, wdfy3).
- sqstm1 group binds rps27a group (rps27a, ubb, 108876789 [RP-L40e], 108883656 [RP-L40e], 108902770 [RP-L40e]).
- stx17 binds snap29.
- snap29 binds vamp8/si:ch73-234b20.5.
- ykt6 binds snap29.
- snap29 binds stx7l.
- gabarapa group binds epg5, 108894802 [PLEKHM1], vps11 group (vps11, vps16, vps18, vps33a, vps39, vps41) and birc6.
- epg5 binds rab7a/108881496 [RAB7A]/si:dkey-13a21.4.
- vps11 group binds rab7a/108881496 [RAB7A]/si:dkey-13a21.4.
- 108894802 [PLEKHM1] binds rab7a/108881496 [RAB7A]/si:dkey-13a21.4.

[Genes]
- pik3c3 (108903074): phosphatidylinositol 3-kinase catalytic subunit type 3 isoform X2 [K00914; EC 2.7.1.137]
- pik3cd (108876542): phosphatidylinositol 4,5-bisphosphate 3-kinase catalytic subunit delta isoform isoform X1 [K00922; EC 2.7.1.153]
- 108880106: phosphatidylinositol 4,5-bisphosphate 3-kinase catalytic subunit alpha isoform isoform X1 [K00922; EC 2.7.1.153]
- 108882207: phosphatidylinositol 4,5-bisphosphate 3-kinase catalytic subunit alpha isoform isoform X2 [K00922; EC 2.7.1.153]
- 108883763: phosphatidylinositol 4,5-bisphosphate 3-kinase catalytic subunit alpha isoform [K00922; EC 2.7.1.153]
- pik3cb (108888220): phosphatidylinositol 4,5-bisphosphate 3-kinase catalytic subunit beta isoform [K00922; EC 2.7.1.153]
- 108892325: phosphatidylinositol 4,5-bisphosphate 3-kinase catalytic subunit alpha isoform isoform X1 [K00922; EC 2.7.1.153]
- ptenb (108891507): phosphatidylinositol 3,4,5-trisphosphate 3-phosphatase and dual-specificity protein phosphatase PTEN isoform X2 [K01110; EC 3.1.3.16, 3.1.3.48, 3.1.3.67]
- 108897292: phosphatidylinositol 3,4,5-trisphosphate 3-phosphatase and dual-specificity protein phosphatase PTEN isoform X1 [K01110; EC 3.1.3.16, 3.1.3.48, 3.1.3.67]
- ctsba (108877023): cathepsin B [K01363; EC 3.4.22.1]
- 108895657: cathepsin B [K01363; EC 3.4.22.1]
- ctsl.1 (108875054): cathepsin L.1 [K01365; EC 3.4.22.15]
- ctsla (108878360): cathepsin La [K01365; EC 3.4.22.15]
- cts12 (108879006): LOW QUALITY PROTEIN: procathepsin L [K01365; EC 3.4.22.15]
- napsa (108877612): LOW QUALITY PROTEIN: napsin-A [K01379; EC 3.4.23.5]
- ctsd (108894165): LOW QUALITY PROTEIN: cathepsin D [K01379; EC 3.4.23.5]
- badb (108888776): Bcl-2-antagonist of cell death [K02158]
- bcl2b (108883441): apoptosis regulator Bcl-2 isoform X1 [K02161]
- 108890128: apoptosis regulator Bcl-2 isoform X1 [K02161]
- 108875232: phosphatidylinositol 3-kinase regulatory subunit alpha [K02649]
- pik3r2 (108883666): phosphatidylinositol 3-kinase regulatory subunit beta [K02649]
- 108883804: phosphatidylinositol 3-kinase regulatory subunit gamma [K02649]
- pik3r3b (108891083): phosphoinositide-3-kinase, regulatory subunit 3b (gamma) isoform X1 [K02649]
- pik3r1 (108895428): phosphatidylinositol 3-kinase regulatory subunit alpha isoform X1 [K02649]
- 108902763: phosphatidylinositol 3-kinase regulatory subunit beta [K02649]
- 108875409: GTPase HRas [K02833]
- 108876789: ubiquitin-60S ribosomal protein L40 [K02927]
- 108883656: ubiquitin isoform X2 [K02927]
- 108902770: ubiquitin-60S ribosomal protein L40 [K02927]
- rps27a (108895696): ubiquitin-40S ribosomal protein S27a [K02977]
- traf6 (108887802): TNF receptor-associated factor 6 isoform X1 [K03175; EC 2.3.2.27]
- eif2s1b (108873467): LOW QUALITY PROTEIN: eukaryotic translation initiation factor 2 subunit 1b [K03237]
- prkacba (108881271): protein kinase, cAMP-dependent, catalytic, beta a isoform X1 [K04345; EC 2.7.11.11]
- prkacbb (108883401): protein kinase, cAMP-dependent, catalytic, beta b [K04345; EC 2.7.11.11]
- prkacab (108885432): LOW QUALITY PROTEIN: cAMP-dependent protein kinase catalytic subunit alpha [K04345; EC 2.7.11.11]
- prkacaa (108902709): protein kinase, cAMP-dependent, catalytic, alpha, genome duplicate a isoform X1 [K04345; EC 2.7.11.11]
- raf1a (108900163): raf-1 proto-oncogene, serine/threonine kinase a isoform X1 [K04366; EC 2.7.11.1]
- map2k1 (108886445): dual specificity mitogen-activated protein kinase kinase 1 [K04368; EC 2.7.12.2]
- map2k2a (108877315): dual specificity mitogen-activated protein kinase kinase 2a [K04369; EC 2.7.12.2]
- map2k2b (108883596): dual specificity mitogen-activated protein kinase kinase 2b isoform X2 [K04369; EC 2.7.12.2]
- mapk3 (108881026): mitogen-activated protein kinase 3 [K04371; EC 2.7.11.24]
- mapk1 (108891348): mitogen-activated protein kinase 1 [K04371; EC 2.7.11.24]
- 108875225: serine/threonine-protein phosphatase 2A catalytic subunit beta isoform [K04382; EC 3.1.3.16]
- 108882943: serine/threonine-protein phosphatase 2A catalytic subunit alpha isoform isoform X1 [K04382; EC 3.1.3.16]
- ppp2cab (108893912): serine/threonine-protein phosphatase 2A catalytic subunit alpha isoform [K04382; EC 3.1.3.16]
- 108897885: LOW QUALITY PROTEIN: mitogen-activated protein kinase kinase kinase 7-like [K04427; EC 2.7.11.25]
- map3k7 (108899288): LOW QUALITY PROTEIN: mitogen-activated protein kinase kinase kinase 7 [K04427; EC 2.7.11.25]
- mapk8b (108873059): mitogen-activated protein kinase 8 isoform X3 [K04440; EC 2.7.11.24]
- mapk10 (108874078): mitogen-activated protein kinase 10 isoform X1 [K04440; EC 2.7.11.24]
- mapk8a (108888287): mitogen-activated protein kinase 8 isoform X1 [K04440; EC 2.7.11.24]
- mapk9 (108899231): LOW QUALITY PROTEIN: mitogen-activated protein kinase 9 [K04440; EC 2.7.11.24]
- akt3b (108882522): RAC-gamma serine/threonine-protein kinase [K04456; EC 2.7.11.1]
- akt1 (108892520): RAC-alpha serine/threonine-protein kinase [K04456; EC 2.7.11.1]
- 108893445: RAC-beta serine/threonine-protein kinase [K04456; EC 2.7.11.1]
- akt3a (108897414): RAC-gamma serine/threonine-protein kinase isoform X1 [K04456; EC 2.7.11.1]
- akt2 (108898795): RAC-beta serine/threonine-protein kinase [K04456; EC 2.7.11.1]
- 108882783: insulin-like [K04526]
- 108890171: insulin [K04526]
- 108890250: insulin [K04526]
- 108893384: insulin-like [K04526]
- bcl2l1 (108884881): bcl-2-like protein 1 [K04570]
- 108885588: bcl-2-like protein 1 [K04570]
- rps6kb1b (108873771): ribosomal protein S6 kinase beta-1 [K04688; EC 2.7.11.1]
- rps6kb1a (108893900): ribosomal protein S6 kinase beta-1 isoform X1 [K04688; EC 2.7.11.1]
- 108900110: ribosomal protein S6 kinase beta-2 [K04688; EC 2.7.11.1]
- 108901179: ribosomal protein S6 kinase beta-2 [K04688; EC 2.7.11.1]
- 108880451: CASP8 and FADD-like apoptosis regulator [K04724]
- 108885988: inositol 1,4,5-trisphosphate receptor type 1 isoform X1 [K04958]
- itpr1b (108898877): inositol 1,4,5-trisphosphate receptor type 1 isoform X1 [K04958]
- igf1ra (108875244): insulin-like growth factor 1a receptor isoform X1 [K05087; EC 2.7.10.1]
- igf1rb (108897720): insulin-like growth factor 1b receptor isoform X2 [K05087; EC 2.7.10.1]
- tbk1 (108882406): serine/threonine-protein kinase TBK1 [K05410; EC 2.7.11.10]
- prkcda (108881487): protein kinase C, delta a [K06068; EC 2.7.11.13]
- pdpk1b (108886759): 3-phosphoinositide dependent protein kinase 1b [K06276; EC 2.7.11.1]
- lamp1a (108888010): lysosome-associated membrane glycoprotein 1a [K06528]
- lamp2 (108895403): LOW QUALITY PROTEIN: lysosome-associated membrane glycoprotein 2 [K06528]
- lamp1b (108901092): LOW QUALITY PROTEIN: lysosome-associated membrane glycoprotein 1b [K06528]
- irs2b (108899730): LOW QUALITY PROTEIN: insulin receptor substrate 2 [K07187]
- 108900631: insulin receptor substrate 2 isoform X1 [K07187]
- irs4b (108902081): insulin receptor substrate 2-B [K07187]
- prkaa1 (108874097): 5'-AMP-activated protein kinase catalytic subunit alpha-1 [K07198; EC 2.7.11.31]
- prkaa2 (108879064): 5'-AMP-activated protein kinase catalytic subunit alpha-2 isoform X1 [K07198; EC 2.7.11.31]
- mtor (108882623): LOW QUALITY PROTEIN: serine/threonine-protein kinase mTOR [K07203; EC 2.7.11.1]
- rptor (108884551): regulatory-associated protein of mTOR isoform X1 [K07204]
- 108894433: tuberous sclerosis 1 [K07206]
- tsc1a (108894795): tuberous sclerosis 1 [K07206]
- tsc2 (108875623): LOW QUALITY PROTEIN: tuberin [K07207]
- 108881470: GTP-binding protein Rheb [K07208]
- 108891448: GTP-binding protein Rheb [K07208]
- stk11 (108883583): serine/threonine-protein kinase STK11 [K07298; EC 2.7.11.1]
- 108879280: calcium/calmodulin-dependent protein kinase kinase 2 isoform X1 [K07359; EC 2.7.11.17]
- kras (108875379): GTPase KRas isoform X1 [K07827]
- zgc:55558 (108881007): GTPase KRas [K07827]
- rras2 (108888824): ras-related protein R-Ras2 isoform X1 [K07830]
- rras (108898484): ras-related protein R-Ras [K07830]
- mrasa (108887106): Ras-related protein M-Ras [K07831]
- 108882312: ras-related protein ORAB-1 [K07874]
- 108889006: ras-related protein ORAB-1-like [K07874]
- 108895335: ras-related protein ORAB-1 [K07874]
- 108881496: ras-related protein rab7 [K07897; EC 3.6.5.2]
- si:dkey-13a21.4 (108885587): ras-related protein rab7 isoform X1 [K07897; EC 3.6.5.2]
- rab7a (108885638): ras-related protein Rab-7a [K07897; EC 3.6.5.2]
- 108881393: ras-related protein Rab-8A [K07901]
- 108884188: ras-related protein Rab-8A [K07901]
- rab33ba (108875514): RAB33B, member RAS oncogene family a [K07920]
- 108900127: ras-related protein Rab-33B [K07920]
- zgc:101559 (108901315): ras-related protein Rab-33B-like isoform X1 [K07920]
- 108890733: ras-related protein Rab-39B [K07925]
- 108893211: ras-related protein Rab-39B [K07925]
- rab42a (108900284): ras-related protein Rab-42a [K07925]
- mlst8 (108890786): target of rapamycin complex subunit lst8 [K08266]
- hif1al (108872689): hypoxia-inducible factor 1 alpha [K08268]
- epas1a (108882791): hypoxia-inducible factor 1 alpha [K08268]
- hif1aa (108892479): hypoxia-inducible factor 1 alpha [K08268]
- ulk2 (108900310): serine/threonine-protein kinase ULK2 [K08269; EC 2.7.11.1]
- atg13 (108892898): autophagy-related protein 13 isoform X1 [K08331]
- pik3r4 (108881848): LOW QUALITY PROTEIN: phosphoinositide 3-kinase regulatory subunit 4 [K08333; EC 2.7.11.1]
- becn1 (108898733): LOW QUALITY PROTEIN: beclin-1 [K08334]
- atg12 (108887314): ubiquitin-like protein ATG12 [K08336]
- atg7 (108890085): ubiquitin-like modifier-activating enzyme ATG7 [K08337]
- atg5 (108883165): autophagy protein 5 [K08339]
- 108891182: autophagy protein 5 [K08339]
- gabarapa (108880006): GABA(A) receptor-associated protein a [K08341]
- zgc:92606 (108887330): gamma-aminobutyric acid receptor-associated protein-like 1 [K08341]
- 108894307: gamma-aminobutyric acid receptor-associated protein-like 2 [K08341]
- gabarapl2 (108901949): gamma-aminobutyric acid receptor-associated protein-like 2 isoform X1 [K08341]
- atg4da (108875953): cysteine protease atg4da [K08342; EC 3.4.22.-]
- atg4b (108878972): cysteine protease ATG4B [K08342; EC 3.4.22.-]
- atg4c (108897148): cysteine protease ATG4C [K08342; EC 3.4.22.-]
- 108898650: LOW QUALITY PROTEIN: cysteine protease atg4da [K08342; EC 3.4.22.-]
- atg3 (108902555): ubiquitin-like-conjugating enzyme ATG3 isoform X1 [K08343]
- stx7l (108896876): syntaxin-7 [K08488]
- stx17 (108889606): syntaxin-17 [K08491]
- snap29 (108881497): synaptosomal-associated protein 29 [K08509]
- vamp8 (108878720): vesicle-associated membrane protein 8 [K08512]
- si:ch73-234b20.5 (108895481): vesicle-associated membrane protein 8 isoform X1 [K08512]
- ykt6 (108881369): synaptobrevin homolog YKT6 [K08516]
- ubb (108893221): polyubiquitin-B [K08770]
- dapk1 (108878428): death-associated protein kinase 1 [K08803; EC 2.7.11.1]
- 108880407: death-associated protein kinase 3 [K08803; EC 2.7.11.1]
- dapk3 (108884162): death-associated protein kinase 3 [K08803; EC 2.7.11.1]
- dapk2b (108886165): LOW QUALITY PROTEIN: death-associated protein kinase 2 [K08803; EC 2.7.11.1]
- dapk2a (108894175): death-associated protein kinase 2a [K08803; EC 2.7.11.1]
- si:dkey-240h12.4 (108896397): death-associated protein kinase 2 [K08803; EC 2.7.11.1]
- ern1 (108879603): LOW QUALITY PROTEIN: serine/threonine-protein kinase/endoribonuclease IRE1 [K08852; EC 2.7.11.1, 3.1.26.-]
- ern2 (108888453): serine/threonine-protein kinase/endoribonuclease IRE1 isoform X1 [K08852; EC 2.7.11.1, 3.1.26.-]
- eif2ak3 (108889157): eukaryotic translation initiation factor 2-alpha kinase 3 [K08860; EC 2.7.11.1]
- map1lc3cl (108872487): microtubule-associated proteins 1A/1B light chain 3C [K10435]
- map1lc3c (108888708): microtubule-associated proteins 1A/1B light chain 3C [K10435]
- map1lc3a (108889740): microtubule-associated proteins 1A/1B light chain 3A [K10435]
- map1lc3b (108901887): microtubule-associated proteins 1A/1B light chain 3B [K10435]
- birc6 (108884801): LOW QUALITY PROTEIN: baculoviral IAP repeat-containing protein 6 [K10586; EC 2.3.2.23]
- hmgb1b (108876036): high mobility group protein B1b [K10802]
- hmgb1a (108893594): high mobility group protein B1a [K10802]
- sh3glb1a (108898240): endophilin-B1a [K11248]
- tank (108901044): TRAF family member-associated NF-kappa-B activator [K12650]
- sqstm1 (108891804): sequestosome-1 isoform X1 [K14381]
- zgc:73226 (108874129): BCL2/adenovirus E1B 19 kDa protein-interacting protein 3 [K15464]
- bnip4 (108897318): BCL2 interacting protein 4 [K15464]
- si:ch211-284e13.4 (108893996): insulin receptor substrate 1 [K16172]
- si:ch73-335l21.1 (108897056): insulin receptor substrate 1-B [K16172]
- akt1s1 (108880633): uncharacterized protein LOC108880633 [K16184]
- rraga (108893703): Ras-related GTP-binding protein A/B [K16185]
- eif2ak4 (108892512): eIF-2-alpha kinase GCN2 isoform X1 [K16196; EC 2.7.11.1]
- rb1cc1 (108883370): RB1-inducible coiled-coil protein 1 [K17589]
- si:ch211-11n16.2 (108890662): LOW QUALITY PROTEIN: zinc finger FYVE domain-containing protein 1 [K17603]
- 108892523: zinc finger FYVE domain-containing protein 1 [K17603]
- zfyve1 (108896849): zinc finger FYVE domain-containing protein 1 [K17603]
- igbp1 (108875492): immunoglobulin-binding protein 1 [K17606]
- 108890667: immunoglobulin-binding protein 1b-like [K17606]
- 108890953: immunoglobulin-binding protein 1 [K17606]
- 108896745: ubiquitin-like-conjugating enzyme ATG10 isoform X1 [K17888]
- 108898216: LOW QUALITY PROTEIN: ubiquitin-like-conjugating enzyme ATG10 [K17888]
- atg14 (108882340): beclin 1-associated autophagy-related key regulator [K17889]
- atg16l1 (108902937): autophagy-related protein 16-1 isoform X1 [K17890]
- atg2a (108872559): autophagy-related protein 2 homolog A [K17906]
- atg2b (108892528): autophagy-related protein 2 homolog B [K17906]
- atg9a (108874971): LOW QUALITY PROTEIN: autophagy-related protein 9A [K17907]
- atg9b (108883363): autophagy-related protein 9B [K17907]
- 108875998: LOW QUALITY PROTEIN: WD repeat domain phosphoinositide-interacting protein 1-like [K17908]
- wipi2 (108877651): WD repeat domain phosphoinositide-interacting protein 2 isoform X1 [K17908]
- wipi1 (108897923): LOW QUALITY PROTEIN: WD repeat domain phosphoinositide-interacting protein 1 [K17908]
- ambra1b (108885219): activating molecule in BECN1-regulated autophagy protein 1B [K17985]
- nbr1a (108885151): LOW QUALITY PROTEIN: NBR1 autophagy cargo receptor a [K17987]
- nbr1b (108897860): LOW QUALITY PROTEIN: next to BRCA1 gene 1 protein [K17987]
- prkcq (108895932): protein kinase C theta type [K18052; EC 2.7.11.13]
- mtmr3 (108878266): myotubularin-related protein 3 isoform X2 [K18082; EC 3.1.3.48, 3.1.3.64, 3.1.3.95]
- mtmr4 (108893658): myotubularin-related protein 4 isoform X1 [K18082; EC 3.1.3.48, 3.1.3.64, 3.1.3.95]
- mtmr14 (108877482): myotubularin-related protein 14 [K18086; EC 3.1.3.64, 3.1.3.95]
- 108879963: myotubularin-related protein 14 [K18086; EC 3.1.3.64, 3.1.3.95]
- 108880075: myotubularin-related protein 14 [K18086; EC 3.1.3.64, 3.1.3.95]
- rubcn (108881236): run domain Beclin-1-interacting and cysteine-rich domain-containing protein isoform X1 [K19330]
- atg101 (108893740): autophagy-related protein 101 [K19730]
- optn (108874299): optineurin isoform X1 [K19946]
- vps11 (108893620): vacuolar protein sorting-associated protein 11 homolog [K20179]
- vps16 (108881120): LOW QUALITY PROTEIN: vacuolar protein sorting-associated protein 16 homolog [K20180]
- vps18 (108896873): LOW QUALITY PROTEIN: vacuolar protein sorting-associated protein 18 homolog [K20181]
- vps33a (108878733): vacuolar protein sorting-associated protein 33A [K20182]
- vps39 (108876625): vam6/Vps39-like protein isoform X1 [K20183]
- vps41 (108895021): vacuolar protein sorting-associated protein 41 homolog [K20184]
- si:dkeyp-97e7.9 (108885591): DEP domain-containing mTOR-interacting protein isoform X1 [K20402]
- deptor (108889639): DEP domain-containing mTOR-interacting protein isoform X1 [K20402]
- 108874432: protein Atg16l2 isoform X1 [K20868]
- 108874433: protein Atg16l2-like [K20868]
- 108884012: protein Atg16l2-like isoform X1 [K20868]
- supt20h (108893876): transcription factor SPT20 homolog isoform X1 [K21245]
- nrbf2b (108876776): nuclear receptor-binding factor 2b [K21246]
- tp53inp2b (108877935): tumor protein p53-inducible nuclear protein 2 [K21247]
- si:ch211-260e23.9 (108894313): tumor protein p53-inducible nuclear protein 2 [K21247]
- vmp1 (108873774): vacuole membrane protein 1 [K21248]
- 108893584: vacuole membrane protein 1 [K21248]
- uvrag (108893765): UV radiation resistance-associated gene protein [K21249]
- tax1bp1a (108876878): LOW QUALITY PROTEIN: tax1-binding protein 1 homolog A [K21347]
- tax1bp1b (108891446): tax1-binding protein 1 homolog B [K21347]
- calcoco2 (108892038): calcium-binding and coiled-coil domain-containing protein 2 [K21348]
- ulk1a (108878714): serine/threonine-protein kinase ULK1a isoform X1 [K21357; EC 2.7.11.1]
- ulk1b (108879275): serine/threonine-protein kinase ULK1 isoform X1 [K21357; EC 2.7.11.1]
- wdfy3 (108887151): WD repeat and FYVE domain-containing protein 3 [K22262]
- wdr45b (108885280): LOW QUALITY PROTEIN: WD repeat domain phosphoinositide-interacting protein 3 [K22991]
- wdr45 (108895876): WD repeat domain phosphoinositide-interacting protein 4 [K22991]
- 108894802: LOW QUALITY PROTEIN: pleckstrin homology domain-containing family M member 1-like [K23282]
- c9orf72 (108897936): guanine nucleotide exchange factor C9orf72 homolog [K23609]
- wdr41 (108895466): WD repeat-containing protein 41 [K23610]
- smcr8a (108877673): guanine nucleotide exchange protein smcr8a isoform X1 [K23611]
- smcr8b (108899377): guanine nucleotide exchange protein smcr8b [K23611]
- epg5 (108878167): ectopic P granules protein 5 homolog [K23883]
